MapMan bin: Chromatin organisation > nucleosome remodeling > SWR1 chromatin remodeling complex > component SWC6
Species: Anthoceros agrestis
Database: MapMan bin assignment (PLAZA 5.0)
Identifier: 12.4.4.3
Parent bin: Chromatin organisation > nucleosome remodeling > SWR1 chromatin remodeling complex

Genes assigned to this bin (1):
- AagrBONN_evm.TU.Sc2ySwM_117.69
